Mycobactin biosynthesis in Streptomyces triticirhizae

Class: Siderophore biosynthesis. Proteins placed by automatic annotation (unreviewed entries).

Other members. Genes: EBN88_19350 (A0A3M2LJM1), EBN88_15360 (A0A3M2LQ48), EBN88_04125 (A0A3M2MCU9)
